A KEGG organism pathway
Organism: Talpa occidentalis (Iberian mole) (Eukaryotes > Animals > Mammals > Eulipotyphla)
Genes are placed on KEGG's reference pathway by orthology. The organism may not use every step.

Interactions and regulation (reference wiring, genes placed by orthology)
ITPR1/ITPR3 is linked to NOS1 and CALML4 group (CALML4, CALM1, CALML5, CALM3, CALM2, 119244652 [CALM], 119256891 [CALM]) via Calcium cation.
CALML4 group activates CAMK2B group (CAMK2B, CAMK2G, CAMK2A, CAMK2D).
CAMK2B group activates NOS1 by phosphorylation.
CAMK2B group indirectly activates MAPK1/MAPK3.
NOS1 is linked to MAPK1/MAPK3 and RASD1 via Nitric oxide.
NOS1 binds 119241340 [NOS1AP].
119241340 [NOS1AP] binds RASD1.
RASD1 activates GNAI3 group (GNAI3, GNAI1, GNAI2, GNAO1, GNB1, GNB2, GNB3, GNB4, GNB5, GNG2, GNG3, GNG4, GNG5, GNG7, GNG8, GNG10, GNG11, GNG12, GNG14, GNGT1, GNGT2, 119238256 [GNG10]).
GNAI3 group indirectly activates MAPK1/MAPK3.
MAPK1/MAPK3 activates RPS6KA5 by phosphorylation.
RPS6KA5 activates CREB1 by phosphorylation.
CREB1 induces expression of PER1 and FOS.
RYR1/RYR2/RYR3 is linked to NOS1 and CALML4 group via Calcium cation.
L-Glutamate is linked to GRIA1 group (GRIA1, GRIA2, GRIA3, GRIA4) and GRIN1 group (GRIN1, GRIN2A, GRIN2B, GRIN2C, GRIN2D) (relation type not given).
GRIN1 group is linked to NOS1 and CALML4 group via Calcium cation.
GRIN1 group indirectly activates CACNA1G/CACNA1H/CACNA1I.
CACNA1G/CACNA1H/CACNA1I is linked to NOS1 and CALML4 group via Calcium cation.
GRIA1 group indirectly activates GRIN1 group.
GRIN1 group indirectly activates CACNA1C/CACNA1D.
CACNA1C/CACNA1D is linked to CALML4 group and NOS1 via Calcium cation.
NOS1 is linked to GUCY1A1 group (GUCY1A1, GUCY1A2, GUCY1B1, 119259767 [GUCY1B]) via Nitric oxide.
GUCY1A1 group is linked to PRKG2 via 3',5'-Cyclic GMP.
PRKG2 indirectly activates CREB1.
ADCYAP1 activates ADCYAP1R1.
ADCYAP1R1 activates GNB1 group (GNB1, GNB2, GNB3, GNB4, GNB5, GNG2, GNG3, GNG4, GNG5, GNG7, GNG8, GNG10, GNG11, GNG12, GNG14, GNGT1, GNGT2, 119236959 [GNAS], 119236970 [GNAS], 119238256 [GNG10]).
GNB1 group activates ADCY1 group (ADCY1, ADCY2, ADCY3, ADCY4, ADCY5, ADCY6, ADCY7, ADCY8, ADCY9, ADCY10, 119252437 [ADCY10]).
ADCY1 group is linked to PRKACB/PRKACA via 3',5'-Cyclic AMP.
PRKACB/PRKACA activates CREB1 by phosphorylation.
PRKACB/PRKACA indirectly activates RPS6KA5.
ADCYAP1R1 activates 119236959 [GNAS]/119236970 [GNAS].
119236959 [GNAS]/119236970 [GNAS] activates ADCY1 group.
119236959 [GNAS]/119236970 [GNAS] dissociates from GNB2 group (GNB1, GNB2, GNB3, GNB4, GNB5, GNG2, GNG3, GNG4, GNG5, GNG7, GNG8, GNG10, GNG11, GNG12, GNG14, GNGT1, GNGT2, 119238256 [GNG10]).
GNB2 group indirectly activates MAPK1/MAPK3.
RASD1 indirectly inhibits GNB2 group and PRKACB/PRKACA.
Melatonin is linked to MTNR1A (relation type not given).
MTNR1A activates GNAI1 group (GNAI3, GNAI1, GNAI2, GNB1, GNB2, GNB3, GNB4, GNB5, GNG2, GNG3, GNG4, GNG5, GNG7, GNG8, GNG10, GNG11, GNG12, GNG14, GNGT1, GNGT2, 119238256 [GNG10]).
GNAI1 group inhibits ADCY1 group.
GNAI1 group activates KCNJ3 group (KCNJ3, KCNJ6, KCNJ9, KCNJ5).
GNB3 group (GNB1, GNB2, GNB3, GNB4, GNB5, GNG2, GNG3, GNG4, GNG5, GNG7, GNG8, GNG10, GNG11, GNG12, GNG14, GNGT1, GNGT2, 119232758 [GNAQ], 119238256 [GNG10]) activates PLCB4 group (PLCB4, PLCB1, PLCB2, PLCB3).
PLCB4 group is linked to PRKCA/PRKCB/PRKCG via Diacylglycerol.

Genes
CALML4 (119238785): calmodulin-like protein 4 [K02183]
CALM1 (119239286): calmodulin-1 [K02183]
119244652: calmodulin [K02183]
CALML5 (119245264): calmodulin-like protein 5 [K02183]
CALM3 (119249470): calmodulin-3 isoform X1 [K02183]
119256891: calmodulin [K02183]
CALM2 (119259328): calmodulin-2 [K02183]
PRKCA (119231758): protein kinase C alpha type [K02677; EC 2.7.11.13]
MTNR1A (119257002): melatonin receptor type 1A [K04285]
PRKACB (119236720): cAMP-dependent protein kinase catalytic subunit beta isoform X2 [K04345; EC 2.7.11.11]
PRKACA (119241031): cAMP-dependent protein kinase catalytic subunit alpha isoform X1 [K04345; EC 2.7.11.11]
GNG12 (119236596): guanine nucleotide-binding protein G(I)/G(S)/G(O) subunit gamma-12 [K04347]
GNG14 (119240995): putative guanine nucleotide-binding protein G(I)/G(S)/G(O) subunit gamma-14 [K04347]
MAPK1 (119234388): mitogen-activated protein kinase 1 [K04371; EC 2.7.11.24]
MAPK3 (119241775): LOW QUALITY PROTEIN: mitogen-activated protein kinase 3 [K04371; EC 2.7.11.24]
FOS (119238328): protein c-Fos [K04379]
RPS6KA5 (119239282): ribosomal protein S6 kinase alpha-5 isoform X1 [K04445; EC 2.7.11.1]
CAMK2B (119231251): calcium/calmodulin-dependent protein kinase type II subunit beta isoform X1 [K04515; EC 2.7.11.17]
CAMK2G (119234396): calcium/calmodulin-dependent protein kinase type II subunit gamma isoform X4 [K04515; EC 2.7.11.17]
CAMK2A (119243267): calcium/calmodulin-dependent protein kinase type II subunit alpha isoform X1 [K04515; EC 2.7.11.17]
CAMK2D (119243611): calcium/calmodulin-dependent protein kinase type II subunit delta isoform X1 [K04515; EC 2.7.11.17]
GNAO1 (119249230): guanine nucleotide-binding protein G(o) subunit alpha isoform X1 [K04534]
GNB1 (119235240): guanine nucleotide-binding protein G(I)/G(S)/G(T) subunit beta-1 [K04536]
GNB2 (119241578): guanine nucleotide-binding protein G(I)/G(S)/G(T) subunit beta-2 [K04537]
GNB4 (119257308): guanine nucleotide-binding protein subunit beta-4 [K04538]
GNB5 (119238634): guanine nucleotide-binding protein subunit beta-5 isoform X1 [K04539]
GNG3 (119250114): guanine nucleotide-binding protein G(I)/G(S)/G(O) subunit gamma-3 [K04540]
GNG4 (119245241): guanine nucleotide-binding protein G(I)/G(S)/G(O) subunit gamma-4 [K04541]
GNG5 (119236993): guanine nucleotide-binding protein G(I)/G(S)/G(O) subunit gamma-5 [K04542]
GNG7 (119240544): guanine nucleotide-binding protein G(I)/G(S)/G(O) subunit gamma-7 [K04543]
GNG8 (119250456): guanine nucleotide-binding protein G(I)/G(S)/G(O) subunit gamma-8 isoform X1 [K04544]
GNG10 (119230380): guanine nucleotide-binding protein G(I)/G(S)/G(O) subunit gamma-10 [K04545]
119238256: guanine nucleotide-binding protein G(I)/G(S)/G(O) subunit gamma-10-like [K04545]
GNG11 (119242272): guanine nucleotide-binding protein G(I)/G(S)/G(O) subunit gamma-11 [K04546]
GNGT1 (119242246): guanine nucleotide-binding protein G(T) subunit gamma-T1 isoform X2 [K04548]
GNGT2 (119231337): guanine nucleotide-binding protein G(I)/G(S)/G(O) subunit gamma-T2 [K04549]
ADCYAP1R1 (119244187): pituitary adenylate cyclase-activating polypeptide type I receptor [K04587]
GNAI3 (119235137): guanine nucleotide-binding protein G(i) subunit alpha-3 [K04630]
GNAI1 (119244853): guanine nucleotide-binding protein G(i) subunit alpha-1 isoform X1 [K04630]
GNAI2 (119260497): guanine nucleotide-binding protein G(i) subunit alpha-2 [K04630]
119236959: LOW QUALITY PROTEIN: guanine nucleotide-binding protein G(s) subunit alpha isoforms XLas-like [K04632]
119236970: neuroendocrine secretory protein 55-like [K04632]
119232758: guanine nucleotide-binding protein G(q) subunit alpha [K04634]
CACNA1C (119247058): voltage-dependent L-type calcium channel subunit alpha-1C isoform X1 [K04850]
CACNA1D (119237589): voltage-dependent L-type calcium channel subunit alpha-1D isoform X1 [K04851]
CACNA1G (119232656): voltage-dependent T-type calcium channel subunit alpha-1G isoform X1 [K04854]
CACNA1H (119242055): LOW QUALITY PROTEIN: voltage-dependent T-type calcium channel subunit alpha-1H [K04855]
CACNA1I (119248181): voltage-dependent T-type calcium channel subunit alpha-1I [K04856]
ITPR1 (119255045): inositol 1,4,5-trisphosphate receptor type 1 [K04958]
ITPR3 (119252349): inositol 1,4,5-trisphosphate receptor type 3 isoform X1 [K04960]
RYR1 (119250147): ryanodine receptor 1 [K04961]
RYR2 (119244119): ryanodine receptor 2 [K04962]
RYR3 (119239532): ryanodine receptor 3 [K04963]
KCNJ3 (119254758): G protein-activated inward rectifier potassium channel 1 isoform X1 [K04997]
KCNJ5 (119240842): G protein-activated inward rectifier potassium channel 4 [K04999]
KCNJ6 (119257080): G protein-activated inward rectifier potassium channel 2 [K05000]
KCNJ9 (119242297): G protein-activated inward rectifier potassium channel 3 [K05002]
GRIA1 (119237192): glutamate receptor 1 isoform X1 [K05197]
GRIA2 (119234204): glutamate receptor 2 [K05198]
GRIA3 (119245922): glutamate receptor 3 isoform X1 [K05199]
GRIA4 (119240903): glutamate receptor 4 [K05200]
GRIN1 (119230652): glutamate receptor ionotropic, NMDA 1 isoform X2 [K05208]
GRIN2A (119242364): glutamate receptor ionotropic, NMDA 2A isoform X1 [K05209]
GRIN2B (119247687): glutamate receptor ionotropic, NMDA 2B isoform X1 [K05210]
GRIN2C (119230976): LOW QUALITY PROTEIN: glutamate receptor ionotropic, NMDA 2C [K05211]
GRIN2D (119249512): LOW QUALITY PROTEIN: glutamate receptor ionotropic, NMDA 2D [K05212]
ADCYAP1 (119243158): pituitary adenylate cyclase-activating polypeptide [K05262]
PLCB4 (119232648): 1-phosphatidylinositol 4,5-bisphosphate phosphodiesterase beta-4 [K05858; EC 3.1.4.11]
PLCB1 (119232657): 1-phosphatidylinositol 4,5-bisphosphate phosphodiesterase beta-1 isoform X6 [K05858; EC 3.1.4.11]
PLCB2 (119238483): 1-phosphatidylinositol 4,5-bisphosphate phosphodiesterase beta-2 [K05858; EC 3.1.4.11]
PLCB3 (119250024): 1-phosphatidylinositol 4,5-bisphosphate phosphodiesterase beta-3 [K05858; EC 3.1.4.11]
CREB1 (119256146): cyclic AMP-responsive element-binding protein 1 isoform X1 [K05870]
GNB3 (119247771): guanine nucleotide-binding protein G(I)/G(S)/G(T) subunit beta-3 [K07825]
GNG2 (119239088): guanine nucleotide-binding protein G(I)/G(S)/G(O) subunit gamma-2 [K07826]
RASD1 (119230903): RAS, dexamethasone-induced Ras-related protein 1 [K07843]
ADCY1 (119231485): adenylate cyclase type 1 isoform X1 [K08041; EC 4.6.1.1]
ADCY2 (119260631): adenylate cyclase type 2 isoform X1 [K08042; EC 4.6.1.1]
ADCY3 (119259500): adenylate cyclase type 3 [K08043; EC 4.6.1.1]
ADCY4 (119238960): adenylate cyclase type 4 isoform X1 [K08044; EC 4.6.1.1]
ADCY5 (119257456): adenylate cyclase type 5 [K08045; EC 4.6.1.1]
ADCY6 (119247875): adenylate cyclase type 6 isoform X2 [K08046; EC 4.6.1.1]
ADCY7 (119249160): adenylate cyclase type 7 [K08047; EC 4.6.1.1]
ADCY8 (119237825): adenylate cyclase type 8 isoform X1 [K08048; EC 4.6.1.1]
ADCY9 (119241983): adenylate cyclase type 9 [K08049; EC 4.6.1.1]
ADCY10 (119241320): adenylate cyclase type 10 isoform X1 [K11265; EC 4.6.1.1]
119252437: adenylate cyclase type 10-like isoform X1 [K11265; EC 4.6.1.1]
GUCY1A1 (119234846): guanylate cyclase soluble subunit alpha-1 [K12318; EC 4.6.1.2]
GUCY1A2 (119240897): guanylate cyclase soluble subunit alpha-2 [K12318; EC 4.6.1.2]
GUCY1B1 (119233404): guanylate cyclase soluble subunit beta-1 [K12319; EC 4.6.1.2]
119259767: guanylate cyclase soluble subunit beta-2-like [K12319; EC 4.6.1.2]
NOS1 (119244938): nitric oxide synthase, brain isoform X1 [K13240; EC 1.14.13.39]
119241340: carboxyl-terminal PDZ ligand of neuronal nitric oxide synthase protein [K16513]
PRKG2 (119260972): cGMP-dependent protein kinase 2 isoform X2 [K19477; EC 2.7.11.12]
PRKCB (119241818): protein kinase C beta type isoform X2 [K19662; EC 2.7.11.13]
PRKCG (119249714): protein kinase C gamma type [K19663; EC 2.7.11.13]
PER1 (119230746): period circadian protein homolog 1 isoform X2 [K21944]

The pathway described above: Circadian entrainment - Talpa occidentalis (Iberian mole)
KEGG pathway tod04713
Class: Organismal Systems > Environmental adaptation
